Clusters of the STRING functional association network
Organism: Glycine max
Each line gives the genes, then the name.

GLYMA_U040800, A0A0R0FNB7, A0A0R0GF94, A0A0R0ISI6, A0A0R0JNL1, A0A0R0KED1, LOC100499704, LOC100305961, I1J8P9_SOYBN, I1JF32_SOYBN, I1JWD0_SOYBN, I1KRE8_SOYBN, I1L6Q0_SOYBN, I1LFB2_SOYBN, I1MLL7_SOYBN, I1MT00_SOYBN, I1N3K9_SOYBN, K7K9S6_SOYBN, K7KTQ2_SOYBN, K7KWI1_SOYBN, K7L3P1_SOYBN, K7L8Z9_SOYBN, K7L904_SOYBN, K7LNH4_SOYBN, K7M2Y1_SOYBN, K7MG43_SOYBN, K7MV39_SOYBN, K7MXC2_SOYBN -> Mitochondrial transcription initiation, and High mobility group protein HMGB, plant
A0A0R0GZ51, LOC102662701, C6TEK1_SOYBN, I1J9G2_SOYBN, I1JVB8_SOYBN, I1JW30_SOYBN, I1K2F7_SOYBN, I1K9V6_SOYBN, I1KGY9_SOYBN, I1KP07_SOYBN, I1KRI9_SOYBN, I1KUA7_SOYBN, I1KVG6_SOYBN, I1L165_SOYBN, I1L2Z5_SOYBN, I1LH46_SOYBN, I1LV17_SOYBN, I1M097_SOYBN, I1MGV4_SOYBN, I1MIN5_SOYBN, I1MJ21_SOYBN, I1N8S5_SOYBN, K7K9U2_SOYBN, K7KGX9_SOYBN, K7KNQ8_SOYBN, K7KRB4_SOYBN, K7L0K5_SOYBN, K7L4X4_SOYBN, K7LD73_SOYBN, K7LEQ0_SOYBN, K7LLR8_SOYBN, K7M136_SOYBN, K7M7P9_SOYBN, K7MY26_SOYBN, K7N2X0_SOYBN -> VQ motif
A0A0R0GZ51, C6TEK1_SOYBN, I1J9G2_SOYBN, I1JVB8_SOYBN, I1JW30_SOYBN, I1K2F7_SOYBN, I1K9V6_SOYBN, I1KGY9_SOYBN, I1KP07_SOYBN, I1KRI9_SOYBN, I1KUA7_SOYBN, I1KVG6_SOYBN, I1L165_SOYBN, I1LH46_SOYBN, I1LV17_SOYBN, I1MGV4_SOYBN, I1MJ21_SOYBN, I1N8S5_SOYBN, K7K9U2_SOYBN, K7KNQ8_SOYBN, K7KRB4_SOYBN, K7L0K5_SOYBN, K7L4X4_SOYBN, K7LD73_SOYBN, K7LEQ0_SOYBN, K7LLR8_SOYBN, K7M136_SOYBN, K7M7P9_SOYBN, K7MY26_SOYBN, K7N2X0_SOYBN -> VQ motif
C6TEK1_SOYBN, I1J9G2_SOYBN, I1JVB8_SOYBN, I1K2F7_SOYBN, I1KGY9_SOYBN, I1KP07_SOYBN, I1KUA7_SOYBN, I1KVG6_SOYBN, I1L165_SOYBN, I1LH46_SOYBN, I1LV17_SOYBN, I1MJ21_SOYBN, I1N8S5_SOYBN, K7K9U2_SOYBN, K7KNQ8_SOYBN, K7KRB4_SOYBN, K7L0K5_SOYBN, K7L4X4_SOYBN, K7LD73_SOYBN, K7LEQ0_SOYBN, K7LLR8_SOYBN, K7M136_SOYBN, K7MY26_SOYBN, K7N2X0_SOYBN -> VQ motif
I1J9G2_SOYBN, I1KGY9_SOYBN, I1KP07_SOYBN, I1KUA7_SOYBN, I1KVG6_SOYBN, I1LH46_SOYBN, I1LV17_SOYBN, I1MJ21_SOYBN, I1N8S5_SOYBN, K7K9U2_SOYBN, K7KNQ8_SOYBN, K7KRB4_SOYBN, K7L4X4_SOYBN, K7LD73_SOYBN, K7LEQ0_SOYBN, K7LLR8_SOYBN, K7M136_SOYBN, K7MY26_SOYBN, K7N2X0_SOYBN -> VQ motif
I1J9G2_SOYBN, I1KGY9_SOYBN, I1KVG6_SOYBN, I1LV17_SOYBN, I1MJ21_SOYBN, I1N8S5_SOYBN, K7KNQ8_SOYBN, K7KRB4_SOYBN, K7LD73_SOYBN, K7M136_SOYBN, K7MY26_SOYBN, K7N2X0_SOYBN -> Mixed, incl. VQ motif-containing protein 4/11/13/19/31/33, and VQ motif-containing protein 1/10
I1J9G2_SOYBN, I1KVG6_SOYBN, I1LV17_SOYBN, K7LD73_SOYBN, K7M136_SOYBN -> Mixed, incl. VQ motif-containing protein 29, and VQ motif-containing protein 1/10
GLYMA_U040800, A0A0R0FNB7, A0A0R0GF94, A0A0R0ISI6, A0A0R0JNL1, A0A0R0KED1, LOC100305961, I1J8P9_SOYBN, I1JWD0_SOYBN, I1KRE8_SOYBN, I1L6Q0_SOYBN, I1MLL7_SOYBN, I1MT00_SOYBN, I1N3K9_SOYBN, K7K9S6_SOYBN, K7KTQ2_SOYBN, K7KWI1_SOYBN, K7L8Z9_SOYBN, K7L904_SOYBN, K7LNH4_SOYBN, K7MG43_SOYBN, K7MV39_SOYBN, K7MXC2_SOYBN -> Mitochondrial transcription initiation
GLYMA_U040800, A0A0R0FNB7, A0A0R0ISI6, A0A0R0KED1, I1J8P9_SOYBN, I1L6Q0_SOYBN, I1MLL7_SOYBN, I1MT00_SOYBN, I1N3K9_SOYBN, K7K9S6_SOYBN, K7KTQ2_SOYBN, K7KWI1_SOYBN, K7L8Z9_SOYBN, K7L904_SOYBN, K7LNH4_SOYBN, K7MG43_SOYBN, K7MV39_SOYBN, K7MXC2_SOYBN -> Mitochondrial transcription initiation
I1KDU4_SOYBN, I1LT47_SOYBN, K7LHT6_SOYBN, K7LWW4_SOYBN, K7MK79_SOYBN -> Regulation of cellular defense response, and PB1 domain
GLYMA_U040800, A0A0R0KED1, I1J8P9_SOYBN, I1MT00_SOYBN, I1N3K9_SOYBN, K7K9S6_SOYBN, K7KTQ2_SOYBN, K7L8Z9_SOYBN, K7L904_SOYBN, K7LNH4_SOYBN, K7MG43_SOYBN, K7MV39_SOYBN -> Mitochondrial transcription initiation
LOC100805853, A0A0R0J324, C6SZF0_SOYBN, C6T5Q8_SOYBN, C6TBS8_SOYBN, C6ZRT6_SOYBN, I1JR44_SOYBN, I1K1M7_SOYBN, I1KJ10_SOYBN, I1LB31_SOYBN, I1LUN7_SOYBN, I1M1C2_SOYBN, I1MHQ7_SOYBN, I1MLS6_SOYBN, I1MLS7_SOYBN, I1N1R8_SOYBN, K7L3I1_SOYBN, K7LJM2_SOYBN, K7M2I4_SOYBN, K7MAI5_SOYBN, K7MJT4_SOYBN -> At5g01610-like superfamily, and Non-specific lipid-transfer protein type 2
LOC100805853, C6SZF0_SOYBN, C6ZRT6_SOYBN, I1JR44_SOYBN, I1LB31_SOYBN, I1LUN7_SOYBN, I1M1C2_SOYBN, I1MLS6_SOYBN, I1MLS7_SOYBN, K7LJM2_SOYBN, K7M2I4_SOYBN -> Mixed, incl. Non-specific lipid-transfer protein type 2, and At5g01610-like superfamily
LOC100805853, I1JR44_SOYBN, I1LB31_SOYBN, I1LUN7_SOYBN, I1MLS6_SOYBN, K7M2I4_SOYBN -> At5g01610-like superfamily, and GDSL lipase/esterase-like, plant
A0A0R0KED1, I1J8P9_SOYBN, I1N3K9_SOYBN, K7L8Z9_SOYBN, K7L904_SOYBN, K7MG43_SOYBN -> Mitochondrial transcription initiation
A0A0R0J324, I1N1R8_SOYBN, K7L3I1_SOYBN, K7MAI5_SOYBN, K7MJT4_SOYBN -> At5g01610-like superfamily
A0A0R0EZZ6, A0A0R0FFP5, A0A0R0FIK0, A0A0R0FM36, A0A0R0FR33, LOC100777873, LOC100792945, A0A0R0H8F7, LOC100817367, A0A0R0HNG2, A0A0R0HNL0, LOC100784119, A0A0R0IZT6, A0A0R0JDE1, A0A0R0JFH4, LOC100795153, A0A0R0KRJ2, A0A0R0KX72, A0A368UHC2, A0A368UHW8, A0A368UI60, C6ZRS6_SOYBN, I1JGA0_SOYBN, I1JNA7_SOYBN, I1JPG1_SOYBN, I1JST3_SOYBN, I1JUJ9_SOYBN, I1K2D4_SOYBN, I1K7B0_SOYBN, SCA2, I1K913_SOYBN, I1KMD9_SOYBN, I1L314_SOYBN, I1LA34_SOYBN, I1LH66_SOYBN, I1LIT6_SOYBN, I1M6A4_SOYBN, I1MC84_SOYBN, I1MKG4_SOYBN, I1MVM0_SOYBN, I1MWL0_SOYBN, I1N6I6_SOYBN, I1N9K8_SOYBN, I1NA25_SOYBN, K7K2W0_SOYBN, K7KI34_SOYBN, K7KRD7_SOYBN, K7KYH8_SOYBN, K7L576_SOYBN, K7LC34_SOYBN, K7LEX1_SOYBN, K7LNQ4_SOYBN, K7LU23_SOYBN, K7LUX8_SOYBN, K7LWS4_SOYBN, K7LWX1_SOYBN, K7M6H0_SOYBN, K7MFG6_SOYBN, K7MTA6_SOYBN, K7MY99_SOYBN -> P-type calcium transporter activity, and Molybdate transporter 1/2
A0A0R0EZZ6, A0A0R0FFP5, A0A0R0FIK0, A0A0R0FR33, LOC100777873, LOC100792945, A0A0R0H8F7, A0A0R0HNG2, A0A0R0HNL0, LOC100784119, A0A0R0IZT6, A0A0R0JDE1, A0A0R0JFH4, LOC100795153, A0A0R0KRJ2, A0A0R0KX72, A0A368UHC2, A0A368UI60, C6ZRS6_SOYBN, I1JGA0_SOYBN, I1JNA7_SOYBN, I1JPG1_SOYBN, I1JST3_SOYBN, I1JUJ9_SOYBN, I1K2D4_SOYBN, I1K7B0_SOYBN, SCA2, I1K913_SOYBN, I1KMD9_SOYBN, I1L314_SOYBN, I1LA34_SOYBN, I1LH66_SOYBN, I1LIT6_SOYBN, I1M6A4_SOYBN, I1MC84_SOYBN, I1MKG4_SOYBN, I1MVM0_SOYBN, I1N6I6_SOYBN, I1N9K8_SOYBN, I1NA25_SOYBN, K7K2W0_SOYBN, K7KI34_SOYBN, K7KRD7_SOYBN, K7KYH8_SOYBN, K7L576_SOYBN, K7LC34_SOYBN, K7LEX1_SOYBN, K7LNQ4_SOYBN, K7LU23_SOYBN, K7LUX8_SOYBN, K7LWS4_SOYBN, K7M6H0_SOYBN, K7MFG6_SOYBN, K7MTA6_SOYBN, K7MY99_SOYBN -> P-type calcium transporter activity, and Molybdate transporter 1/2
A0A0R0FFP5, A0A0R0FR33, LOC100777873, A0A0R0H8F7, A0A0R0HNG2, A0A0R0HNL0, LOC100784119, A0A0R0JDE1, A0A0R0JFH4, A0A0R0KRJ2, A0A0R0KX72, A0A368UHC2, A0A368UI60, C6ZRS6_SOYBN, I1JGA0_SOYBN, I1JNA7_SOYBN, I1JST3_SOYBN, I1JUJ9_SOYBN, I1K2D4_SOYBN, I1K7B0_SOYBN, SCA2, I1K913_SOYBN, I1KMD9_SOYBN, I1L314_SOYBN, I1LA34_SOYBN, I1LH66_SOYBN, I1LIT6_SOYBN, I1MVM0_SOYBN, I1N6I6_SOYBN, I1N9K8_SOYBN, K7K2W0_SOYBN, K7KRD7_SOYBN, K7L576_SOYBN, K7LEX1_SOYBN, K7LNQ4_SOYBN, K7LU23_SOYBN, K7M6H0_SOYBN, K7MFG6_SOYBN, K7MTA6_SOYBN, K7MY99_SOYBN -> Mixed, incl. Platelet calcium homeostasis, and Molybdate transporter 1/2
A0A0R0H8F7, A0A0R0HNL0, LOC100784119, A0A0R0JDE1, A0A0R0JFH4, A0A368UHC2, A0A368UI60, C6ZRS6_SOYBN, I1JGA0_SOYBN, I1JNA7_SOYBN, I1JST3_SOYBN, I1JUJ9_SOYBN, I1K7B0_SOYBN, SCA2, I1KMD9_SOYBN, I1L314_SOYBN, I1LA34_SOYBN, I1LH66_SOYBN, I1LIT6_SOYBN, I1MVM0_SOYBN, I1N6I6_SOYBN, I1N9K8_SOYBN, K7K2W0_SOYBN, K7KRD7_SOYBN, K7L576_SOYBN, K7LEX1_SOYBN, K7MFG6_SOYBN, K7MTA6_SOYBN -> P-type ATPase, subfamily IIB, and Ionotropic glutamate receptor, plant
A0A0R0H8F7, A0A0R0HNL0, A0A0R0JDE1, A0A0R0JFH4, A0A368UHC2, A0A368UI60, I1JGA0_SOYBN, I1JNA7_SOYBN, I1JST3_SOYBN, I1JUJ9_SOYBN, I1K7B0_SOYBN, SCA2, I1KMD9_SOYBN, I1L314_SOYBN, I1LA34_SOYBN, I1LH66_SOYBN, I1LIT6_SOYBN, I1MVM0_SOYBN, I1N6I6_SOYBN, I1N9K8_SOYBN, K7KRD7_SOYBN, K7L576_SOYBN, K7MTA6_SOYBN -> Mixed, incl. P-type ATPase, subfamily IIB, and GPCR, family 3
A0A0R0HNL0, A0A0R0JDE1, A0A0R0JFH4, A0A368UI60, I1JGA0_SOYBN, I1JNA7_SOYBN, I1JUJ9_SOYBN, SCA2, I1KMD9_SOYBN, I1L314_SOYBN, I1LA34_SOYBN, I1LH66_SOYBN, I1LIT6_SOYBN, I1MVM0_SOYBN, I1N6I6_SOYBN, K7KRD7_SOYBN, K7MTA6_SOYBN -> Mixed, incl. P-type ATPase, subfamily IIB, and Ligand-gated ion channel
A0A0R0JDE1, A0A368UI60, I1JGA0_SOYBN, I1JNA7_SOYBN, I1JUJ9_SOYBN, SCA2, I1L314_SOYBN, I1LA34_SOYBN, I1N6I6_SOYBN, K7KRD7_SOYBN, K7MTA6_SOYBN -> Mixed, incl. P-type ATPase, subfamily IIB, and ABC-type manganese transporter activity
I1JNA7_SOYBN, I1JUJ9_SOYBN, I1L314_SOYBN, I1N6I6_SOYBN, K7MTA6_SOYBN -> Mixed, incl. ABC-type manganese transporter activity, and Molybdate transporter 1/2
A0A0R0FFP5, A0A0R0HNG2, A0A0R0KX72, I1K913_SOYBN, K7M6H0_SOYBN, K7MY99_SOYBN -> Molybdate transporter 1/2, and EF hand associated
A0A0R0EZZ6, A0A0R0FIK0, LOC100792945, A0A0R0IZT6, LOC100795153, I1M6A4_SOYBN, I1MKG4_SOYBN, K7KI34_SOYBN, K7KYH8_SOYBN, K7LC34_SOYBN, K7LUX8_SOYBN -> P-type calcium transporter activity
A0A0R0EZZ6, I1M6A4_SOYBN, K7KI34_SOYBN, K7KYH8_SOYBN, K7LUX8_SOYBN -> ABC-type manganese transporter activity, and Platelet calcium homeostasis
LOC100813410, A0A0R0GF16, LOC100784424, LOC100782110, LOC100819335, A0A0R0I9M4, LOC100794685, A0A0R0IMN2, LOC100780527, A0A0R0IV27, A0A0R0J2R7, A0A0R0J943, LOC100809371, LOC100796047, A0A0R0K4H8, A0A0R0KAY0, LOC100813609, A0A0R4J4L3, LOC100797149, LOC100799388, LOC100784105, A0A368UI93, C6T7B5_SOYBN, C6TFT8_SOYBN, C6THM2_SOYBN, ANNEXIN, SCA1, I1KZH4_SOYBN, I1L5A1_SOYBN, I1LB53_SOYBN, I1LFH9_SOYBN, I1LSZ6_SOYBN, I1M0V3_SOYBN, I1M2S4_SOYBN, I1MEJ0_SOYBN, I1N0X8_SOYBN, I1NJA0_SOYBN, K7KY34_SOYBN, K7L3D8_SOYBN, K7MDN8_SOYBN, K7ME49_SOYBN, K7MVL3_SOYBN -> Glycosyl transferase, family 48, and Calcium/phospholipid-binding
LOC100813410, A0A0R0GF16, LOC100784424, LOC100782110, A0A0R0I9M4, LOC100794685, LOC100780527, A0A0R0IV27, A0A0R0J943, LOC100809371, LOC100796047, A0A0R0K4H8, LOC100813609, A0A0R4J4L3, LOC100797149, LOC100799388, LOC100784105, A0A368UI93, C6T7B5_SOYBN, C6TFT8_SOYBN, C6THM2_SOYBN, ANNEXIN, SCA1, I1KZH4_SOYBN, I1L5A1_SOYBN, I1LB53_SOYBN, I1LFH9_SOYBN, I1M0V3_SOYBN, I1M2S4_SOYBN, I1MEJ0_SOYBN, I1N0X8_SOYBN, I1NJA0_SOYBN, K7KY34_SOYBN, K7L3D8_SOYBN, K7MDN8_SOYBN, K7ME49_SOYBN, K7MVL3_SOYBN -> Calcium/phospholipid-binding, and Glycosyl transferase, family 48
LOC100813410, A0A0R0GF16, LOC100784424, LOC100782110, A0A0R0I9M4, LOC100794685, LOC100780527, A0A0R0IV27, A0A0R0J943, LOC100809371, LOC100796047, A0A0R0K4H8, LOC100813609, A0A0R4J4L3, LOC100797149, LOC100799388, LOC100784105, A0A368UI93, C6T7B5_SOYBN, C6TFT8_SOYBN, C6THM2_SOYBN, I1LFH9_SOYBN, I1M2S4_SOYBN, I1MEJ0_SOYBN, I1N0X8_SOYBN, I1NJA0_SOYBN, K7KY34_SOYBN, K7MDN8_SOYBN, K7ME49_SOYBN -> Calcium/phospholipid-binding, and Glycosyl transferase, family 48
LOC100813410, A0A0R0GF16, LOC100784424, LOC100782110, A0A0R0I9M4, LOC100794685, LOC100780527, A0A0R0IV27, A0A0R0J943, LOC100809371, LOC100813609, A0A0R4J4L3, LOC100797149, LOC100799388, LOC100784105, A0A368UI93, C6THM2_SOYBN, I1LFH9_SOYBN, I1M2S4_SOYBN, I1MEJ0_SOYBN, I1N0X8_SOYBN, I1NJA0_SOYBN, K7MDN8_SOYBN -> Calcium/phospholipid-binding, and 1,3-beta-glucan synthase subunit FKS1
A0A0R0GF16, LOC100784424, A0A0R0I9M4, LOC100794685, LOC100780527, A0A0R0IV27, A0A0R0J943, LOC100809371, LOC100813609, LOC100799388, A0A368UI93, C6THM2_SOYBN, I1LFH9_SOYBN, I1M2S4_SOYBN, I1N0X8_SOYBN, I1NJA0_SOYBN, K7MDN8_SOYBN -> Calcium/phospholipid-binding, and 1,3-beta-glucan synthase subunit FKS1
A0A0R0GF16, LOC100784424, LOC100780527, A0A0R0IV27, A0A0R0J943, LOC100809371, LOC100813609, LOC100799388, A0A368UI93, I1LFH9_SOYBN, I1NJA0_SOYBN -> Calcium/phospholipid-binding, and 1,3-beta-glucan synthase subunit FKS1
LOC100780527, LOC100813609, LOC100799388, A0A368UI93, I1LFH9_SOYBN -> Vta1/Callose synthase, N-terminal domain superfamily, and Calcium/phospholipid-binding
A0A0R0EGR0, A0A0R0FRV8, A0A0R0H5N5, A0A0R0JH80, A0A0R0JLV6, A0A0R0JMU3, A0A368UHD0, I1JB95_SOYBN, I1JQY4_SOYBN, I1JR09_SOYBN, I1MMH5_SOYBN, I1NBJ7_SOYBN, I1NBM1_SOYBN, K7K3Z6_SOYBN, K7L1F9_SOYBN, K7MT28_SOYBN, K7MX91_SOYBN -> Pectinacetylesterase, and 1,3-beta-D-glucan synthase complex
A0A0R0EGR0, A0A0R0H5N5, A0A0R0JH80, A0A0R0JLV6, A0A0R0JMU3, A0A368UHD0, I1JB95_SOYBN, I1JQY4_SOYBN, I1JR09_SOYBN, I1MMH5_SOYBN, K7K3Z6_SOYBN, K7L1F9_SOYBN -> Pectinacetylesterase, and 1,3-beta-D-glucan synthase complex
A0A0R0H5N5, A0A0R0JH80, A0A368UHD0, I1JB95_SOYBN, I1MMH5_SOYBN -> Glycosyl transferase, family 48, and Pectinacetylesterase
LOC100817557, I1N1Z6_SOYBN, I1NGU7_SOYBN, K7KEZ7_SOYBN, K7LL20_SOYBN -> Pectinacetylesterase, and Polygalacturonase activity
LOC100781045, A0A0R0H0I1, A0A0R0HMZ8, A0A0R0IAP1, LOC100793778, C6T7K8_SOYBN, I1J4C6_SOYBN, I1J8B7_SOYBN, I1JP21_SOYBN, I1JTW1_SOYBN, I1KFC6_SOYBN, I1KJU7_SOYBN, I1L4P7_SOYBN, I1LU56_SOYBN, I1M910_SOYBN, I1MMT0_SOYBN, I1MXC8_SOYBN, K7KBT8_SOYBN, K7L2U8_SOYBN, K7LSM9_SOYBN, K7M0A1_SOYBN, K7MNP8_SOYBN -> Ligand-gated ion channel, and NDRG
LOC100781045, A0A0R0H0I1, A0A0R0HMZ8, A0A0R0IAP1, I1JP21_SOYBN, I1MMT0_SOYBN, K7L2U8_SOYBN, K7LSM9_SOYBN, K7M0A1_SOYBN, K7MNP8_SOYBN -> Mixed, incl. Bacterial extracellular solute-binding proteins, family 3, and PADR1, C-terminal domain superfamily
